Protein modification > acetylation > NatE-type N-terminal acetylase
Galdieria sulphuraria, MapMan bin assignment (Mercator4 X4, Ensembl Plants 39)

Identifier: 18.6.5
Parent bin: Protein modification > acetylation

Genes assigned to this bin (1):
- Gasu_10010 (GCN5-related N-acetyltransferase (GNAT) family protein)
